# Starch and sucrose metabolism - Lysinibacillus irui
KEGG pathway liu00500
Organism: Lysinibacillus irui (Prokaryotes > Bacteria > Bacilli > Lysinibacillus)
Genes are placed on KEGG's reference pathway by orthology. The organism may not use every step.
Only part of this genome's gene assignments is listed here.
Class: Metabolism > Carbohydrate metabolism

Reactions:
  D-Glucose 1-phosphate <=> D-Glucose 6-phosphate (R08639, EC 5.4.2.2). Catalysed by phosphoglucomutase: OU989_03065.
  D-Glucose 6-phosphate <=> D-Fructose 6-phosphate (R00771, EC 5.3.1.9). Catalysed by glucose-6-phosphate isomerase: OU989_03060.
  Cellobiose => 6-Phospho-beta-D-glucosyl-(1,4)-D-glucose. Protein N(pi)-phospho-L-histidine + Cellobiose <=> Protein histidine + 6-Phospho-beta-D-glucosyl-(1,4)-D-glucose (R11172, EC 2.7.1.205). Catalysed by cellobiose PTS system EIIA component: OU989_15415; cellobiose PTS system EIIB component: OU989_15420; cellobiose PTS system EIIC component: OU989_15410.
  Starch <=> Dextrin + Maltose (R02112, EC 3.2.1.133). Catalysed by cyclomaltodextrinase / maltogenic alpha-amylase / neopullulanase: OU989_03225.
  Cyclomaltodextrin => Maltodextrin. Cyclomaltodextrin + H2O <=> Maltodextrin (R03122, EC 3.2.1.54). Catalysed by cyclomaltodextrinase / maltogenic alpha-amylase / neopullulanase: OU989_03225.
  Maltodextrin => Maltose. Maltodextrin + H2O <=> Maltose (R11262, EC 3.2.1.133). Catalysed by cyclomaltodextrinase / maltogenic alpha-amylase / neopullulanase: OU989_03225.
  D-Fructose => D-Fructose 6-phosphate. ATP + D-Fructose <=> ADP + D-Fructose 6-phosphate (R00760, EC 2.7.1.4). Catalysed by fructokinase: OU989_00735, OU989_07950.
